Quorum sensing - Aureimonas sp. SA4125
KEGG pathway auz02024
Organism: Aureimonas sp. SA4125 (Prokaryotes > Bacteria > Alphaproteobacteria > Aureimonas)
Projected from a reference pathway through KEGG orthologs, so not all of it need apply to this organism.
Class: Cellular Processes > Cellular community - prokaryotes

Quorum sensing (QS) is a regulatory system that allows bacteria to share information about cell density and adjust gene expression accordingly. All QS bacteria produce and release chemical signal molecules called autoinducers (AIs) that increase in concentration as a function of cell density. The most commonly studied AIs belong to one of the following three categories: acylated homoserine lactones, also referred to as AI-1, used by Gram-negative bacteria; peptide signals, used by Gram-positive bacteria; and AI-2, used by both Gram-negative and Gram-positive bacteria. QS can be divided into at least 4 steps: production of AIs by the bacterial cell; release of AIs, either actively or passively, into the surrounding environment; recognition of AIs by specific receptors; and leading to changes in gene regulation once they exceed a threshold concentration. The processes controlled by QS include virulence, competence, conjugation, antibiotic production, motility, sporulation, and biofilm formation.

Genes
  hfq (Sa4125_22040): RNA-binding protein Hfq [K03666]
  Sa4125_26590: phospho-2-dehydro-3-deoxyheptonate aldolase [K01626; EC 2.5.1.54]
  Sa4125_21890: DNA-binding response regulator [K07667]
  traI (Sa4125_47530): putative acyl-homoserine-lactone synthase [K22955; EC 2.3.1.184]
  trbB (Sa4125_47520): conjugal transfer protein TrbB [K20527; EC 7.4.2.8]
  trbC (Sa4125_47510): putative conjugal transfer protein TrbC [K20528]
  trbD (Sa4125_47500): conjugal transfer protein TrbD [K20529]
  trbE (Sa4125_47490): conjugal transfer protein TrbE [K20530; EC 7.4.2.8]
  trbJ (Sa4125_47480): conjugal transfer protein TrbJ [K20266]
  Sa4125_47470: hypothetical protein [K20555]
  trbL (Sa4125_47460): conjugal transfer protein TrbL [K07344]
  trbF (Sa4125_47450): conjugal transfer protein TrbF [K20531]
  trbG (Sa4125_47440): conjugal transfer protein TrbG [K20532]
  trbH (Sa4125_47430): conjugal transfer protein TrbH [K20267]
  trbI (Sa4125_47420): conjugal transfer protein TrbI [K20533]
  Sa4125_06830: ABC transporter substrate-binding protein [K02055]
  Sa4125_09690: iron ABC transporter substrate-binding protein [K02055]
  Sa4125_11920: polyamine ABC transporter substrate-binding protein [K02055]
  Sa4125_17420: ABC transporter substrate-binding protein [K02055]
  Sa4125_26880: hypothetical protein [K02055]
  Sa4125_27110: ABC transporter substrate-binding protein [K02055]
  Sa4125_28960: spermidine/putrescine ABC transporter substrate-binding protein [K02055]
  Sa4125_06810: ABC transporter permease [K02053]
  Sa4125_09710: spermidine/putrescine ABC transporter permease [K02053]
  Sa4125_11950: polyamine ABC transporter permease [K02053]
  Sa4125_17450: polyamine ABC transporter permease [K02053]
  Sa4125_27090: ABC transporter permease [K02053]
  Sa4125_28930: spermidine/putrescine ABC transporter permease [K02053]
  Sa4125_32940: ABC transporter permease [K02053]
  Sa4125_06820: ABC transporter permease [K02054]
  Sa4125_09700: ABC transporter [K02054]
  Sa4125_11940: polyamine ABC transporter permease [K02054]
  Sa4125_17440: ABC transporter permease [K02054]
  Sa4125_27100: ABC transporter permease [K02054]
  Sa4125_28940: ABC transporter permease [K02054]
  Sa4125_06840: ABC transporter ATP-binding protein [K02052]
  Sa4125_09720: ABC transporter ATP-binding protein [K02052]
  Sa4125_11930: ABC transporter ATP-binding protein [K02052]
  Sa4125_17430: polyamine-transporting ATPase [K02052]
  Sa4125_27120: polyamine-transporting ATPase [K02052]
  Sa4125_28950: ABC transporter ATP-binding protein [K02052]
  Sa4125_47180: branched-chain amino acid ABC transporter substrate-binding protein [K02052]
  Sa4125_05400: hypothetical protein [K01999]
  Sa4125_08130: ABC transporter substrate-binding protein [K01999]
  Sa4125_11480: amino acid ABC transporter substrate-binding protein [K01999]
  Sa4125_14450: branched chain amino acid ABC transporter substrate-binding protein [K01999]
  Sa4125_19210: amino acid ABC transporter substrate-binding protein [K01999]
  Sa4125_25930: amino acid-binding protein [K01999]
  Sa4125_40700: ABC transporter substrate-binding protein [K01999]
  Sa4125_43100: ABC transporter permease [K01999]
  Sa4125_05390: branched-chain amino acid ABC transporter permease [K01997]
  Sa4125_08140: branched-chain amino acid ABC transporter permease [K01997]
  Sa4125_11460: branched-chain amino acid ABC transporter permease [K01997]
  Sa4125_14500: branched-chain amino acid ABC transporter permease [K01997]
  Sa4125_19280: branched-chain amino acid ABC transporter permease [K01997]
  Sa4125_40450: branched-chain amino acid ABC transporter permease [K01997]
  Sa4125_40710: ABC transporter permease [K01997, K01998]
  Sa4125_43070: branched-chain amino acid ABC transporter permease [K01997]
  Sa4125_05380: ABC transporter ATP-binding protein [K01995, K01996, K01998]
  Sa4125_14490: branched-chain amino acid ABC transporter permease [K01998]
  Sa4125_19290: branched-chain amino acid ABC transporter permease [K01998]
  Sa4125_40440: branched-chain amino acid ABC transporter permease [K01998]
  Sa4125_43060: branched-chain amino acid ABC transporter permease [K01998]
  Sa4125_08160: ABC transporter ATP-binding protein [K01995]
  Sa4125_11440: ABC transporter ATP-binding protein [K01995]
  Sa4125_14480: ABC transporter ATP-binding protein [K01995]
  Sa4125_19260: ABC transporter ATP-binding protein [K01995]
  Sa4125_40470: ABC transporter ATP-binding protein [K01995]
  Sa4125_40720: ABC transporter ATP-binding protein [K01995]
  Sa4125_40950: ABC transporter [K01995]
  Sa4125_43090: ABC transporter ATP-binding protein [K01995]
  Sa4125_08170: ABC transporter ATP-binding protein [K01996]
  Sa4125_11450: ABC transporter ATP-binding protein [K01996]
  Sa4125_14470: ABC transporter ATP-binding protein [K01996]
  Sa4125_19270: ABC transporter ATP-binding protein [K01996]
  Sa4125_40460: ABC transporter ATP-binding protein [K01996]
  Sa4125_40730: ABC transporter ATP-binding protein [K01996]
  Sa4125_40960: ABC transporter ATP-binding protein [K01996]
  Sa4125_43080: ABC transporter ATP-binding protein [K01996]
  fadD (Sa4125_42950): long-chain-fatty-acid--CoA ligase [K01897; EC 6.2.1.3]
  Sa4125_23650: Fur family transcriptional regulator [K09823]
  ribA (Sa4125_39920): GTP cyclohydrolase-2 [K01497; EC 3.5.4.25]
  Sa4125_16020: riboflavin biosynthesis protein RibD [K11752; EC 3.5.4.26, 1.1.1.193]
  Sa4125_01030: peptide ABC transporter substrate-binding protein [K02035]
  Sa4125_06960: ABC transporter substrate-binding protein [K02035]
  Sa4125_17070: peptide ABC transporter substrate-binding protein [K02035]
  Sa4125_19140: diguanylate cyclase [K02035]
  Sa4125_21130: ABC transporter substrate-binding protein [K02035]
  Sa4125_29590: peptide ABC transporter substrate-binding protein [K02035]
  Sa4125_39680: peptide ABC transporter substrate-binding protein [K02035]
  Sa4125_41140: peptide ABC transporter substrate-binding protein [K02035]
  Sa4125_01020: ABC transporter permease [K02033]
  Sa4125_06970: peptide ABC transporter [K02033]
  Sa4125_17060: ABC transporter permease [K02033]
  Sa4125_19180: peptide ABC transporter permease [K02033]
  Sa4125_29580: peptide ABC transporter permease [K02033]
  Sa4125_39690: glutathione ABC transporter permease [K02033]
  Sa4125_40140: ABC transporter permease [K02033]
  Sa4125_41150: peptide ABC transporter permease [K02033]
  Sa4125_01010: peptide ABC transporter permease [K02034]
  Sa4125_06980: glutathione ABC transporter permease GsiD [K02034]
  Sa4125_17050: ABC transporter permease [K02034]
  Sa4125_19170: peptide ABC transporter permease [K02034]
  Sa4125_29570: peptide ABC transporter permease [K02034]
  Sa4125_39700: peptide ABC transporter permease [K02034]
  Sa4125_40130: binding-protein-dependent permease [K02034]
  Sa4125_41160: peptide ABC transporter permease [K02034]
  Sa4125_01050: hypothetical protein [K02031, K02032]
  Sa4125_06940: ABC transporter ATP-binding protein [K02031]
  Sa4125_17040: ABC transporter ATP-binding protein [K02031, K02032]
  Sa4125_19160: ABC transporter ATP-binding protein [K02031]
  Sa4125_29560: ABC transporter permease [K02031, K02032]
  Sa4125_39660: ABC transporter ATP-binding protein [K02031, K02032]
  Sa4125_40120: ABC transporter ATP-binding protein [K02031]
  Sa4125_41100: ABC transporter ATP-binding protein [K02031, K02032]
  Sa4125_06950: oligopeptide ABC transporter ATP-binding protein [K02032]
  Sa4125_19150: ABC transporter ATP-binding protein [K02032]
  yidC (Sa4125_02900): membrane protein insertase YidC [K03217]
  secD2 (Sa4125_08200): protein translocase subunit SecDF [K12257]
  secE (Sa4125_23570): protein translocase subunit SecE [K03073]
  secY (Sa4125_23240): protein translocase subunit SecY [K03076]
  Sa4125_18970: preprotein translocase subunit YajC [K03210]
  secA (Sa4125_36530): protein translocase subunit SecA [K03070; EC 7.4.2.8]
  ftsY (Sa4125_41940): signal recognition particle receptor FtsY [K03110]
  secB (Sa4125_43930): protein-export protein SecB [K03071]
  ffh (Sa4125_41880): signal recognition particle protein [K03106; EC 3.6.5.4]

Compounds on the reference map, across all species
Oxygen; Orthophosphate; Sulfate; Succinate semialdehyde; 4-Aminobutanoate; L-Noradrenaline; L-Adrenaline; L-Fucose; N-Butyryl-L-homoserine lactone; N-(3-Oxooctanoyl)homoserine lactone; N-Heptanoylhomoserine lactone; N-(3-Hydroxy-7-cis-tetradecenoyl)homoserine lactone; 2-Heptyl-3-hydroxy-quinolone; AI-2; 3',5'-Cyclic diGMP; CAI-1; N-Acyl-L-homoserine lactone; cis-11-Methyl-2-dodecenoic acid; 2-Heptyl-4(1H)-quinolone; N-(4-Coumaroyl)-L-homoserine lactone; (4S)-4-Hydroxy-5-phosphooxypentane-2,3-dione; N-(3-Hydroxybutanoyl)-L-homoserine lactone; N-Hexanoyl-L-homoserine lactone; N-(3-Oxohexanoyl)-L-homoserine lactone; N-Octanoyl-L-homoserine lactone; N-3-Hydroxyoctanoyl-L-homoserine lactone; N-3-Oxo-dodecanoyl-L-homoserine lactone; cis-2-Dodecenoic acid; AIP-1; CSP; CSP; Blp; SHP2; SHP3; cCF10; iCF10; cAD1; iAD1; ComX pheromone; PhrA pentapeptide; PhrC pentapeptide; PhrE pentapeptide; PhrF pentapeptide; PhrG pentapeptide; PhrH pentapeptide; PhrK pentapeptide; NprX peptide; PapR peptide; AIP-2; AIP-3; AIP-4; AgrD peptide; AgrD1 peptide; GBAP; R-THMF

Related pathways
  Flagellar assembly
